93221.13 (emmamglass/ProbioticsAndWomensHealth): One carbon pool by folate
Organism: Pandoraea pulmonicola
14 reactions and 16 genes.
The model file names no subsystems; reactions are grouped by the subsystem or pathway that their identifiers have in BiGG, VMH, KEGG or MetaCyc, so a group may be only a fragment of its pathway.
Gene identifiers with a prefix, such as ppul:RO07_09890, appear to be sequence matches in KEGG and can belong to other species.

reaction | equation | compartment | EC | gene rule | PMID
5-Formyltetrahydrofolate Cyclo-Ligase | 5-Formyltetrahydrofolate + ATP → 5-10-Methenyltetrahydrofolate + ADP + Phosphate | cytosol | 6.3.3.2 | ppul:RO07_09890 or lpil:LIP_0154 | -
N2-Formyl-N1-(5-phospho-D-ribosyl)glycinamide formyltransferase | 2 H+ + Tetrahydrofolate + N-Formyl-GAR ⇌ H2O + 5-10-Methenyltetrahydrofolate + GAR | cytosol | 2.1.2.2 | ppul:RO07_18955 or ppul:RO07_03115 | -
Methenyltetrahydrofolate Cyclohydrolase | H+ + 10-Formyltetrahydrofolate ⇌ H2O + 5-10-Methenyltetrahydrofolate | cytosol | 3.5.4.9 | ppul:RO07_18730 | -
Methylenetetrahydrofolate Dehydrogenase (Nadp+) | NADPH + 5-10-Methenyltetrahydrofolate ⇌ NADP + 5-10-Methylenetetrahydrofolate | cytosol | 1.5.1.5 | ppul:RO07_18730 | -
5-Methyltetrahydrofolate:Nad+ Oxidoreductase | 5-10-Methylenetetrahydrofolate + NADH + H+ ⇌ 5-Methyltetrahydrofolate + NAD | cytosol | 1.5.1.20 | bbar:RHAL1_02630 or ppul:RO07_09720 | -
5,10-methylenetetrahydrofolate reductase (FADH)-(NADP) | NADPH + H+ + 5-10-Methylenetetrahydrofolate ⇌ NADP + 5-Methyltetrahydrofolate | cytosol | 1.5.1.20 | bbar:RHAL1_02630 or ppul:RO07_09720 | -
RXN-6321 | H+ + 5-Formyltetrahydrofolate → H2O + 5-10-Methenyltetrahydrofolate | cytosol | 2.1.2.10 | ppul:RO07_07685 or mmas:MYMAC_006077 | -
10-Formyltetrahydrofolate:L-methionyl-tRNA N-formyltransferase | 10-Formyltetrahydrofolate + L-Methionyl-tRNA ⇌ N-Formylmethionyl-tRNA + H+ + Tetrahydrofolate | cytosol | 2.1.2.9 | ppul:RO07_09230 or ppul:RO07_19550 or exm:U719_10860 or atw:C0099_14265 or tmr:Tmar_0918 | -
5,6,7,8-Tetrahydrofolate:Nadp+ Oxidoreductase | Folate + 2 NADPH + 2 H+ ⇌ 2 NADP + Tetrahydrofolate | cytosol | 1.5.1.3 | this:HZT40_08735 or ppul:RO07_17415 | -
5,6,7,8-tetrahydrofolate:NADP+ oxidoreductase | NADP + Tetrahydrofolate ⇌ NADPH + H+ + Dihydrofolate | cytosol | 1.5.1.3 | this:HZT40_08735 or ppul:RO07_17415 | -
Dihydrofolate:NAD+ oxidoreductase | NAD + Dihydrofolate ⇌ NADH + H+ + Folate | cytosol | 1.5.1.3 | this:HZT40_08735 or ppul:RO07_17415 | -
5,6,7,8-Tetrahydrofolate:NAD+ oxidoreductase | 2 NAD + Tetrahydrofolate ⇌ 2 NADH + 2 H+ + Folate | cytosol | 1.5.1.3 | this:HZT40_08735 or ppul:RO07_17415 | -
Dihydrofolate:NADP+ oxidoreductase | NADP + Dihydrofolate ⇌ NADPH + H+ + Folate | cytosol | 1.5.1.3 | this:HZT40_08735 or ppul:RO07_17415 | -
5,6,7,8-Tetrahydrofolate:NAD+ oxidoreductase | NADH + H+ + Dihydrofolate ⇌ NAD + Tetrahydrofolate | cytosol | 1.5.1.3 | this:HZT40_08735 or ppul:RO07_17415 | -

Genes: bbar:RHAL1_02630, ppul:RO07_09720, ppul:RO07_09890, lpil:LIP_0154, ppul:RO07_07685, mmas:MYMAC_006077, this:HZT40_08735, ppul:RO07_17415, ppul:RO07_09230, ppul:RO07_19550, exm:U719_10860, atw:C0099_14265, tmr:Tmar_0918, ppul:RO07_18955, ppul:RO07_03115, ppul:RO07_18730